Eicosanoid metabolism in Mus caroli
Subsystem of 10089 (GEMsforTrophicLevels), a genome-scale metabolic model of Mus caroli. It holds 58 reactions and 45 genes.

1. HMR_8545, EC 1.13.11.-
   arachidonate + O2 -> 12(R)-HPETE  (cytosol)
   Genes: Alox12b [MGP_CAROLIEiJ_G0016558]

2. HMR_8546
   (13E)-11alpha-hydroxy-9,15-dioxoprost-13-enoate + H+ + NADPH <-> NADP+ + prostaglandin E1  (cytosol)
   Genes: LOC110309271 [MGP_CAROLIEiJ_G0019291] or LOC110311495 [MGP_CAROLIEiJ_G0020980] or Cbr3 [MGP_CAROLIEiJ_G0020981]

3. HMR_8547
   H2O + leukotriene C4 <-> glycine + leukotriene F4  (cytosol)

4. HMR_8552
   H2O + LTD4 <-> glycine + leukotriene E4  (cytosol)

5. HMR_8549
   H2O + leukotriene F4 <-> glutamate + leukotriene E4  (cytosol)

6. HMR_8548, EC 2.3.2.2
   H2O + leukotriene C4 <-> glutamate + LTD4  (endoplasmic reticulum)
   Genes: Ggt1 [MGP_CAROLIEiJ_G0015443] or Ggt5 [MGP_CAROLIEiJ_G0015444] or Ggt6 [MGP_CAROLIEiJ_G0016673] or Ggt7 [MGP_CAROLIEiJ_G0024529]

7. HMR_8554, EC 1.14.14.1
   arachidonate + H+ + NADPH + O2 -> 12-hydroxy-arachidonate + H2O + NADP+  (endoplasmic reticulum)
   Genes: Cyp2f1 [MGP_CAROLIEiJ_G0029396]

8. HMR_8555, EC 1.14.14.1
   arachidonate + H+ + NADPH + O2 -> 18-hydroxy-arachidonate + H2O + NADP+  (endoplasmic reticulum)
   Genes: LOC110312354 [MGP_CAROLIEiJ_G0021386] or MGP_CAROLIEiJ_G0021387 or MGP_CAROLIEiJ_G0021388 or LOC110312367 [MGP_CAROLIEiJ_G0021396]

9. HMR_8556, EC 1.14.14.1
   arachidonate + H+ + NADPH + O2 -> 10-HETE + H2O + NADP+  (endoplasmic reticulum)
   Genes: MGP_CAROLIEiJ_G0026310

10. HMR_8557, EC 1.14.99.1
   arachidonate + H+ + NADPH + 2 O2 -> H2O + NADP+ + prostaglandin H2  (cytosol)
   Genes: LOC110292340 [MGP_CAROLIEiJ_G0014685] or Ptgs1 [MGP_CAROLIEiJ_G0023490]

11. HMR_8558, EC 1.14.99.1
   arachidonate + H+ + NADPH + 2 O2 -> H2O + NADP+ + prostaglandin H2  (endoplasmic reticulum)
   Genes: LOC110292340 [MGP_CAROLIEiJ_G0014685] or Ptgs1 [MGP_CAROLIEiJ_G0023490]

12. HMR_8559, EC 5.3.99.2
   prostaglandin D2 <-> prostaglandin H2  (endoplasmic reticulum)
   Genes: Ptgds [MGP_CAROLIEiJ_G0023277] or MGP_CAROLIEiJ_G0028459

13. HMR_8560, EC 5.3.99.3
   prostaglandin E2 <-> prostaglandin H2  (endoplasmic reticulum)
   Genes: Ptges [MGP_CAROLIEiJ_G0023403] or Ptges2 [MGP_CAROLIEiJ_G0023433]

14. HMR_8561
   20-OH-LTB4 + O2 -> 20-COOH-LTB4 + H+ + H2O  (endoplasmic reticulum)

15. Cytochrome P450 Leukotriene B4 (P450LTB4r)
   20-OH-LTB4 + NADPH + 1.5 O2 -> 20-COOH-LTB4 + 2 H2O + NADP+  (endoplasmic reticulum)
   Evidence: PMID 11160764, 2172735, 3001504

16. Phosphatidate Phosphatase (RE2051G), EC 3.1.3.4
   H2O + 1-lyso-2-arachidonoyl-phosphatidate <-> Pi + 2-arachidonoylglycerol  (Golgi apparatus)
   Genes: Plpp3 [MGP_CAROLIEiJ_G0026228]
   Evidence: PMID 11641243

17. Phosphatidate Phosphatase (RE2051R), EC 3.1.3.4
   H2O + 1-lyso-2-arachidonoyl-phosphatidate <-> Pi + 2-arachidonoylglycerol  (endoplasmic reticulum)
   Genes: Plpp3 [MGP_CAROLIEiJ_G0026228]
   Evidence: PMID 11641243

18. Prostaglandin-Endoperoxide Synthase (RE2050R), EC 1.14.99.1
   O2 + 2-arachidonoylglycerol -> 12-hydroperoxyeicosatetraenoate-glyceryl-ester  (endoplasmic reticulum)
   Genes: LOC110292340 [MGP_CAROLIEiJ_G0014685] or Ptgs1 [MGP_CAROLIEiJ_G0023490]
   Evidence: PMID 12244105

19. RE2078 (RE2078M)
   prostaglandin E2 <-> H2O + prostaglandin A2  (mitochondria)
   Evidence: PMID 10200320, 234423

20. Glutathione Transferase (RE3554M), EC 2.5.1.18
   GSH + prostaglandin A2 <-> S-(PGA2)-glutathione  (mitochondria)
   Genes: Gstz1 [MGP_CAROLIEiJ_G0017986] or Gstk1 [MGP_CAROLIEiJ_G0028287] or Mgst1 [MGP_CAROLIEiJ_G0029013]
   Evidence: PMID 9755286

21. Long-Chain-Fatty-Acid- Coenzyme A Ligase (RE3335M), EC 6.2.1.3
   6,7-dihydro-5-oxo-12-epi-LTB4 + ATP + CoA <-> 5-oxo-12(R)-hydroxy-eicosa-(8E,10E,14Z)-trienoyl-CoA + AMP + PPi  (mitochondria)
   Genes: Acsl3 [MGP_CAROLIEiJ_G0014312] or Acsl6 [MGP_CAROLIEiJ_G0016356] or Acsl5 [MGP_CAROLIEiJ_G0023083] or Acsl1 [MGP_CAROLIEiJ_G0031032] or Acsl4 [MGP_CAROLIEiJ_G0033465]
   Evidence: PMID 9784915

22. Long-Chain-Fatty-Acid- Coenzyme A Ligase (RE3335R), EC 6.2.1.3
   6,7-dihydro-5-oxo-12-epi-LTB4 + ATP + CoA <-> 5-oxo-12(R)-hydroxy-eicosa-(8E,10E,14Z)-trienoyl-CoA + AMP + PPi  (endoplasmic reticulum)
   Genes: Acsl3 [MGP_CAROLIEiJ_G0014312] or Acsl6 [MGP_CAROLIEiJ_G0016356] or Acsl5 [MGP_CAROLIEiJ_G0023083] or Slc27a2 [MGP_CAROLIEiJ_G0024238] or Acsl1 [MGP_CAROLIEiJ_G0031032] or Acsl4 [MGP_CAROLIEiJ_G0033465]
   Evidence: PMID 9784915

23. Long-Chain-Fatty-Acid- Coenzyme A Ligase (RE3335X), EC 6.2.1.3
   6,7-dihydro-5-oxo-12-epi-LTB4 + ATP + CoA <-> 5-oxo-12(R)-hydroxy-eicosa-(8E,10E,14Z)-trienoyl-CoA + AMP + PPi  (peroxisome)
   Genes: Acsl3 [MGP_CAROLIEiJ_G0014312] or Acsl6 [MGP_CAROLIEiJ_G0016356] or Acsl5 [MGP_CAROLIEiJ_G0023083] or Slc27a2 [MGP_CAROLIEiJ_G0024238] or Acsl1 [MGP_CAROLIEiJ_G0031032] or Acsl4 [MGP_CAROLIEiJ_G0033465]
   Evidence: PMID 9784915

24. 3-Hydroxyacyl Coenzyme A Dehydrogenase (RE3338C), EC 1.1.1.35
   NAD+ + 3(S),12(R)-dihydroxy-5-oxo-eicosa-(8E,10E,14Z)-trienoyl-CoA <-> H+ + NADH + 3,5-dioxo-12(R)-hydroxy-eicosa-(8E,10E,14Z)-trienoyl-CoA  (cytosol)
   Genes: Hsd17b10 [MGP_CAROLIEiJ_G0033496]
   Evidence: PMID 7649996

25. Palmitoyl Coenzyme A Hydrolase (RE3339C), EC 3.1.2.2
   H2O + 3-oxo-10(R)-hydroxy-octadeca-(6E,8E,12Z)-trienoyl-CoA <-> 3-oxo-10(R)-hydroxy-octadeca-(6E,8E,12Z)-trienoate + CoA + H+  (cytosol)
   Genes: MGP_CAROLIEiJ_G0017929 or MGP_CAROLIEiJ_G0017930 or LOC110306757 [MGP_CAROLIEiJ_G0017931] or LOC110306758 [MGP_CAROLIEiJ_G0017932] or LOC110306759 [MGP_CAROLIEiJ_G0017933]
   Evidence: PMID 11673457

26. 3-Hydroxyacyl Coenzyme A Dehydrogenase (RE3340C), EC 1.1.1.35
   NAD+ + 3(S),12(S)-dihydroxy-5-oxo-eicosa-(8E,10E,14Z)-trienoyl-CoA <-> H+ + NADH + 3,5-dioxo-12(S)-hydroxy-eicosa-(8E,10E,14Z)-trienoyl-CoA  (cytosol)
   Genes: Hsd17b10 [MGP_CAROLIEiJ_G0033496]
   Evidence: PMID 7649996

27. Palmitoyl Coenzyme A Hydrolase (RE3343C), EC 3.1.2.2
   H2O + 3-oxo-10(S)-hydroxy-octadeca-(6E,8E,12Z)-trienoyl-CoA <-> 3-oxo-10(S)-hydroxy-octadeca-(6E,8E,12Z)-trienoate + CoA + H+  (cytosol)
   Genes: MGP_CAROLIEiJ_G0017929 or MGP_CAROLIEiJ_G0017930 or LOC110306757 [MGP_CAROLIEiJ_G0017931] or LOC110306758 [MGP_CAROLIEiJ_G0017932] or LOC110306759 [MGP_CAROLIEiJ_G0017933]
   Evidence: PMID 11673457

28. RE3421 (RE3421M), EC 1.5.1.29
   prostaglandin J2 <-> delta-12-prostaglandin J2  (mitochondria)
   Evidence: PMID 11786541, 8521498

29. Glutathione Transferase (RE3534M), EC 2.5.1.18
   GSH + delta-12-prostaglandin J2 <-> S-(9-deoxy-delta9,12-PGD2)-glutathione  (mitochondria)
   Genes: Gstz1 [MGP_CAROLIEiJ_G0017986] or Gstk1 [MGP_CAROLIEiJ_G0028287] or Mgst1 [MGP_CAROLIEiJ_G0029013]
   Evidence: PMID 9755286

30. RE3421 (RE3421R)
   prostaglandin J2 <-> delta-12-prostaglandin J2  (endoplasmic reticulum)
   Evidence: PMID 11786541, 8521498

31. Glutathione Transferase (RE3534R), EC 2.5.1.18
   delta-12-prostaglandin J2 + GSH <-> S-(9-deoxy-delta9,12-PGD2)-glutathione  (endoplasmic reticulum)
   Genes: Mgst3 [MGP_CAROLIEiJ_G0014825] or Mgst2 [MGP_CAROLIEiJ_G0024978] or Mgst1 [MGP_CAROLIEiJ_G0029013]
   Evidence: PMID 9755286

32. Leukotriene-B4 20-Monooxygenase (RE3434C), EC 1.14.13.30
   10,11-dihydro-12-epi-LTB4 + H+ + NADPH + O2 -> 20-OH-10,11-dihydro-LTB4 + H2O + NADP+  (cytosol)
   Evidence: PMID 8244977, 9862787

33. Leukotriene-B4 20-Monooxygenase (RE3434R), EC 1.14.13.30
   H+ + NADPH + O2 + 10,11-dihydro-12-epi-LTB4 -> 20-OH-10,11-dihydro-LTB4 + H2O + NADP+  (endoplasmic reticulum)
   Genes: Cyp4f22 [MGP_CAROLIEiJ_G0021385] or MGP_CAROLIEiJ_G0021389 or LOC110312471 [MGP_CAROLIEiJ_G0021390] or LOC110312365 [MGP_CAROLIEiJ_G0021395] or LOC110299801 [MGP_CAROLIEiJ_G0031206]
   Evidence: PMID 8244977, 9862787

34. Palmitoyl Coenzyme A Hydrolase (RE3444C), EC 3.1.2.2
   H2O + 3(S),10(R)-OH-octadeca-6-trans-4,12-cis-trienoyl-CoA <-> CoA + H+ + 3(S),10(R)-OH-octadeca-6-trans-4,12-cis-trienoate  (cytosol)
   Genes: MGP_CAROLIEiJ_G0017929 or MGP_CAROLIEiJ_G0017930 or LOC110306757 [MGP_CAROLIEiJ_G0017931] or LOC110306758 [MGP_CAROLIEiJ_G0017932] or LOC110306759 [MGP_CAROLIEiJ_G0017933]
   Evidence: PMID 11673457

35. Long-Chain-Fatty-Acid- Coenzyme A Ligase (RE3446M), EC 6.2.1.3
   10,11-dihydro-12-epi-LTB4 + ATP + CoA <-> 10,11-dihydro-LTB4-CoA + AMP + PPi  (mitochondria)
   Genes: Acsl3 [MGP_CAROLIEiJ_G0014312] or Acsl6 [MGP_CAROLIEiJ_G0016356] or Acsl5 [MGP_CAROLIEiJ_G0023083] or Acsl1 [MGP_CAROLIEiJ_G0031032] or Acsl4 [MGP_CAROLIEiJ_G0033465]
   Evidence: PMID 9784915

36. Long-Chain-Fatty-Acid- Coenzyme A Ligase (RE3446R), EC 6.2.1.3
   ATP + CoA + 10,11-dihydro-12-epi-LTB4 <-> 10,11-dihydro-LTB4-CoA + AMP + PPi  (endoplasmic reticulum)
   Genes: Acsl3 [MGP_CAROLIEiJ_G0014312] or Acsl6 [MGP_CAROLIEiJ_G0016356] or Acsl5 [MGP_CAROLIEiJ_G0023083] or Slc27a2 [MGP_CAROLIEiJ_G0024238] or Acsl1 [MGP_CAROLIEiJ_G0031032] or Acsl4 [MGP_CAROLIEiJ_G0033465]
   Evidence: PMID 9784915

37. Long-Chain-Fatty-Acid- Coenzyme A Ligase (RE3446X), EC 6.2.1.3
   10,11-dihydro-12-epi-LTB4 + ATP + CoA <-> 10,11-dihydro-LTB4-CoA + AMP + PPi  (peroxisome)
   Genes: Acsl3 [MGP_CAROLIEiJ_G0014312] or Acsl6 [MGP_CAROLIEiJ_G0016356] or Acsl5 [MGP_CAROLIEiJ_G0023083] or Slc27a2 [MGP_CAROLIEiJ_G0024238] or Acsl1 [MGP_CAROLIEiJ_G0031032] or Acsl4 [MGP_CAROLIEiJ_G0033465]
   Evidence: PMID 9784915

38. 3-Hydroxyacyl Coenzyme A Dehydrogenase (RE3448C), EC 1.1.1.35
   NAD+ + 3(S),5(S),12(R)-trihydroxy-eicosa-8-trans-6,14-cis-trienoyl-CoA <-> H+ + NADH + 3-oxo-5(S),12(R)-dihydroxy-eicosa-8-trans-6,14-cis-trienoyl-CoA  (cytosol)
   Genes: Hsd17b10 [MGP_CAROLIEiJ_G0033496]
   Evidence: PMID 11368003, 9862787

39. RE3449C
   3 arachidonate + 5 H+ + 5 O2- -> 3 9-peroxy-(5Z,7E,11Z,14Z)-eicosatetraenoate + 4 H2O  (cytosol)
   Evidence: PMID 2123555

40. RE3452C
   3 arachidonate + 5 H+ + 5 O2- -> 3 12-peroxy-(5Z,8Z,10E,14Z)-eicosatetraenoate + 4 H2O  (cytosol)
   Evidence: PMID 2123555

41. RE3455C
   4 arachidonate + 5 O2 -> 4 8-peroxy-(5Z,9E,11Z,14Z)-eicosatetraenoate + 2 H2O  (cytosol)
   Evidence: PMID 2123555

42. RE3458C
   3 arachidonate + 5 H+ + 5 O2- -> 3 11-peroxy-(5Z,8Z,12E,14Z)-eicosatetraenoate + 4 H2O  (cytosol)
   Evidence: PMID 2123555

43. RE3490 (RE3490C), EC 3.1.2.2
   15(S)-HPETE <-> 15(S)-HEPE + H2O  (cytosol)
   Evidence: PMID 11034610

44. Arachidonate 5-Lipoxygenase (RE3503N), EC 1.13.11.34
   O2 + (18R)-HEPE -> H2O + 5,6-epoxy,(18R)-HEPE  (nucleus)
   Genes: Alox5 [MGP_CAROLIEiJ_G0028770]
   Evidence: PMID 11034610

45. Glutathione Transferase (RE3532M), EC 2.5.1.18
   GSH + 9-deoxy-delta12-PGD2 <-> S-(9-deoxy-delta12-PGD2)-glutathione  (mitochondria)
   Genes: Gstz1 [MGP_CAROLIEiJ_G0017986] or Gstk1 [MGP_CAROLIEiJ_G0028287] or Mgst1 [MGP_CAROLIEiJ_G0029013]
   Evidence: PMID 9755286

46. Glutathione Transferase (RE3533M), EC 2.5.1.18
   GSH + prostaglandin J2 <-> S-(PGJ2)-glutathione  (mitochondria)
   Genes: Gstz1 [MGP_CAROLIEiJ_G0017986] or Gstk1 [MGP_CAROLIEiJ_G0028287] or Mgst1 [MGP_CAROLIEiJ_G0029013]
   Evidence: PMID 9755286

47. Glutathione Transferase (RE3533R), EC 2.5.1.18
   GSH + prostaglandin J2 <-> S-(PGJ2)-glutathione  (endoplasmic reticulum)
   Genes: Mgst3 [MGP_CAROLIEiJ_G0014825] or Mgst2 [MGP_CAROLIEiJ_G0024978] or Mgst1 [MGP_CAROLIEiJ_G0029013]
   Evidence: PMID 9755286

48. RE3535 (RE3535R), EC 1.13.11.34
   2 H+ + prostaglandin D2 <-> H2O + 9-deoxy-delta12-PGD2  (endoplasmic reticulum)
   Evidence: PMID 9755286

49. Glutathione Transferase (RE3532R), EC 2.5.1.18
   GSH + 9-deoxy-delta12-PGD2 <-> S-(9-deoxy-delta12-PGD2)-glutathione  (endoplasmic reticulum)
   Genes: Mgst3 [MGP_CAROLIEiJ_G0014825] or Mgst2 [MGP_CAROLIEiJ_G0024978] or Mgst1 [MGP_CAROLIEiJ_G0029013]
   Evidence: PMID 9755286

50. Glutathione Transferase (RE3554R), EC 2.5.1.18
   GSH + prostaglandin A2 <-> S-(PGA2)-glutathione  (endoplasmic reticulum)
   Genes: Mgst3 [MGP_CAROLIEiJ_G0014825] or Mgst2 [MGP_CAROLIEiJ_G0024978] or Mgst1 [MGP_CAROLIEiJ_G0029013]
   Evidence: PMID 9755286

51. Glutathione Transferase (RE3557M), EC 2.5.1.18
   GSH + prostaglandin A1 <-> S-(PGA1)-glutathione  (mitochondria)
   Genes: Gstz1 [MGP_CAROLIEiJ_G0017986] or Gstk1 [MGP_CAROLIEiJ_G0028287] or Mgst1 [MGP_CAROLIEiJ_G0029013]
   Evidence: PMID 9755286

52. Glutathione Transferase (RE3557R), EC 2.5.1.18
   GSH + prostaglandin A1 <-> S-(PGA1)-glutathione  (endoplasmic reticulum)
   Genes: Mgst3 [MGP_CAROLIEiJ_G0014825] or Mgst2 [MGP_CAROLIEiJ_G0024978] or Mgst1 [MGP_CAROLIEiJ_G0029013]
   Evidence: PMID 9755286

53. Palmitoyl Coenzyme A Hydrolase (RE3560C), EC 3.1.2.2
   H2O + 18-CoA-18-oxo-dinor-LTB4 <-> CoA + H+ + omega-carboxy-trinor-LTB4  (cytosol)
   Genes: MGP_CAROLIEiJ_G0017929 or MGP_CAROLIEiJ_G0017930 or LOC110306757 [MGP_CAROLIEiJ_G0017931] or LOC110306758 [MGP_CAROLIEiJ_G0017932] or LOC110306759 [MGP_CAROLIEiJ_G0017933]
   Evidence: PMID 11673457

54. 3-Hydroxyacyl Coenzyme A Dehydrogenase (RE3564C), EC 1.1.1.35
   NAD+ + 20-CoA-20-oxo-18r-hydroxy-LTB4 <-> H+ + NADH + 18,20-dioxo-20-CoA-LTB4  (cytosol)
   Genes: Hsd17b10 [MGP_CAROLIEiJ_G0033496]
   Evidence: PMID 12054595

55. Carbonyl Reductase (NADPH) (RE3596M), EC 1.1.1.184
   H+ + NADPH + 12-oxo-20-carboxy-LTB4 <-> NADP+ + 12-oxo-10,11-dihydro-20-COOH-LTB4  (mitochondria)
   Genes: LOC110309271 [MGP_CAROLIEiJ_G0019291]
   Evidence: PMID 8244977, 9862787

56. Carbonyl Reductase (NADPH) (RE3596X), EC 1.1.1.184
   H+ + NADPH + 12-oxo-20-carboxy-LTB4 <-> NADP+ + 12-oxo-10,11-dihydro-20-COOH-LTB4  (peroxisome)
   Genes: LOC110309271 [MGP_CAROLIEiJ_G0019291]
   Evidence: PMID 8244977, 9862787

57. Formation of 15-Keto-Prostaglandin F2A (15KPROSTGF2c), EC 1.1.1.141, 1.1.1.196
   NAD+ + prostaglandin F2alpha <-> H+ + NADH + 15-Keto-Prostaglandin F2A  (cytosol)
   Genes: Hpgd [MGP_CAROLIEiJ_G0031061]
   Evidence: PMID 21962087

58. Formation of Thromboxane B2 (TXB2c)
   H2O + thromboxane A2 <-> thromboxane B2  (cytosol)
   Evidence: PMID 21962087